A KEGG organism pathway
Organism: Desulfomonile tiedjei (Prokaryotes > Bacteria > Thermodesulfobacteriota > Desulfomonile)
Derived from the reference map by orthology, which does not show that the pathway is active here.

Reaction sequence 1 (genes listed for only part of it):
1) L-Glutamate => 4-Aminobutanoate. Reaction R00261. No gene is listed for this step.
2) 4-Aminobutanoate <=> Succinate semialdehyde. 4-Aminobutanoate + 2-Oxoglutarate <=> Succinate semialdehyde + L-Glutamate (R01648, EC 2.6.1.19). Catalysed by 4-aminobutyrate aminotransferase / (S)-3-amino-2-methylpropionate transaminase / 5-aminovalerate transaminase: Desti_2123.
3) Succinate semialdehyde => Succinate. Succinate semialdehyde + NAD+ + H2O <=> Succinate + NADH + H+ (R00713, EC 1.2.1.16). Catalysed by succinate-semialdehyde dehydrogenase / glutarate-semialdehyde dehydrogenase: Desti_2118. Alternatively: Succinate semialdehyde + NADP+ + H2O <=> Succinate + NADPH + H+ (R00714, EC 1.2.1.16, 1.2.1.79). Catalysed by succinate-semialdehyde dehydrogenase / glutarate-semialdehyde dehydrogenase: Desti_2118.

Reaction sequence 2 (genes listed for only part of it):
1) Acetyl-CoA <=> Acetoacetyl-CoA. 2 Acetyl-CoA <=> CoA + Acetoacetyl-CoA (R00238, EC 2.3.1.9). Catalysed by acetyl-CoA C-acetyltransferase: Desti_0807, Desti_1371, Desti_1477, Desti_1579, Desti_1637, Desti_1764, Desti_2159, Desti_2250, Desti_2452, Desti_3732, Desti_5039, Desti_5425, Desti_5426, Desti_5428.
2) Acetoacetyl-CoA + Acetyl-CoA => (S)-3-Hydroxy-3-methylglutaryl-CoA. Reaction R01978. No gene is listed for this step.
3) (S)-3-Hydroxy-3-methylglutaryl-CoA => Acetoacetate + Acetyl-CoA. (S)-3-Hydroxy-3-methylglutaryl-CoA <=> Acetyl-CoA + Acetoacetate (R01360, EC 4.1.3.4). Catalysed by hydroxymethylglutaryl-CoA lyase: Desti_2896, Desti_3304.
4) Acetoacetate <=> (R)-3-Hydroxybutanoate. (R)-3-Hydroxybutanoate + NAD+ <=> Acetoacetate + NADH + H+ (R01361, EC 1.1.1.30). Catalysed by 3-hydroxybutyrate dehydrogenase: Desti_4651.
5) From the product of step 3: Acetoacetate => Acetone. Reaction R01366. No gene is listed for this step.

Further reactions:
  Acetoacetate => Acetoacetyl-CoA. ATP + Acetoacetate + CoA <=> AMP + Diphosphate + Acetoacetyl-CoA (R01357, EC 6.2.1.16). Catalysed by acetoacetyl-CoA synthetase: Desti_2897, Desti_5415.
  Succinate <=> Fumarate. Quinone + Succinate <=> Hydroquinone + Fumarate (R02164, EC 1.3.5.1). Catalysed by succinate dehydrogenase flavoprotein subunit: Desti_2612; succinate dehydrogenase iron-sulfur subunit: Desti_2611; succinate dehydrogenase cytochrome b subunit: Desti_1888; succinate dehydrogenase flavoprotein subunit: Desti_1887; succinate dehydrogenase iron-sulfur subunit: Desti_1890.
  Pyruvate => (S)-2-Acetolactate. (S)-2-Acetolactate + CO2 <=> 2 Pyruvate (R00226, EC 2.2.1.6). Catalysed by acetolactate synthase I/II/III large subunit: Desti_0051, Desti_4903; acetolactate synthase I/III small subunit: Desti_0050.
  (S)-2-Acetolactate => (R)-Acetoin. (S)-2-Acetolactate <=> (R)-Acetoin + CO2 (R02948, EC 4.1.1.5). Catalysed by acetolactate decarboxylase: Desti_4228.
  (R)-Acetoin <=> (R,R)-Butane-2,3-diol. (R,R)-Butane-2,3-diol + NAD+ <=> (R)-Acetoin + NADH + H+ (R02946, EC 1.1.1.4). Catalysed by (R,R)-butanediol dehydrogenase / meso-butanediol dehydrogenase / diacetyl reductase: Desti_0748.
  Diacetyl => (R)-Acetoin. (R)-Acetoin + NAD+ <=> Diacetyl + NADH + H+ (R02855, EC 1.1.1.303). Catalysed by (R,R)-butanediol dehydrogenase / meso-butanediol dehydrogenase / diacetyl reductase: Desti_0748.
  Pyruvate => Acetyl-CoA. 2 Reduced ferredoxin + Acetyl-CoA + CO2 + 2 H+ <=> 2 Oxidized ferredoxin + Pyruvate + CoA (R01196, EC 1.2.7.1, 1.2.7.11). Catalysed by pyruvate ferredoxin oxidoreductase alpha subunit: Desti_2541, Desti_5625; pyruvate ferredoxin oxidoreductase beta subunit: Desti_2540, Desti_5626; pyruvate ferredoxin oxidoreductase delta subunit: Desti_2542, Desti_5624; pyruvate ferredoxin oxidoreductase gamma subunit: Desti_2543, Desti_5623; 2-oxoglutarate/2-oxoacid ferredoxin oxidoreductase subunit alpha: Desti_0013, Desti_0692, Desti_0862, Desti_3040, Desti_3759; 2-oxoglutarate/2-oxoacid ferredoxin oxidoreductase subunit beta: Desti_0012, Desti_0693, Desti_0861, Desti_3039, Desti_3758.
  Crotonoyl-CoA <=> (S)-3-Hydroxybutanoyl-CoA. (S)-3-Hydroxybutanoyl-CoA <=> Crotonoyl-CoA + H2O (R03026, EC 4.2.1.150, 4.2.1.17). Catalysed by short-chain-enoyl-CoA hydratase: Desti_2895, Desti_5431; 3-hydroxyacyl-CoA dehydrogenase / enoyl-CoA hydratase / 3-hydroxybutyryl-CoA epimerase: Desti_1578.
  (S)-3-Hydroxybutanoyl-CoA <=> Acetoacetyl-CoA. (S)-3-Hydroxybutanoyl-CoA + NAD+ <=> Acetoacetyl-CoA + NADH + H+ (R01975, EC 1.1.1.35). Catalysed by 3-hydroxyacyl-CoA dehydrogenase / enoyl-CoA hydratase / 3-hydroxybutyryl-CoA epimerase: Desti_1578; 3-hydroxyacyl-CoA dehydrogenase: Desti_2137.
  (S)-3-Hydroxybutanoyl-CoA <=> Acetoacetyl-CoA. (S)-3-Hydroxybutanoyl-CoA + NADP+ <=> Acetoacetyl-CoA + NADPH + H+ (R01976, EC 1.1.1.157). Catalysed by 3-hydroxybutyryl-CoA dehydrogenase: Desti_2158, Desti_2453, Desti_4689, Desti_5430.
  (S)-3-Hydroxybutanoyl-CoA <=> (R)-3-Hydroxybutanoyl-CoA (R03276, EC 5.1.2.3). Catalysed by 3-hydroxyacyl-CoA dehydrogenase / enoyl-CoA hydratase / 3-hydroxybutyryl-CoA epimerase: Desti_1578.
  (R)-3-Hydroxybutanoyl-CoA <=> Crotonoyl-CoA. (R)-3-Hydroxybutanoyl-CoA <=> Crotonoyl-CoA + H2O (R03027, EC 4.2.1.55). Catalysed by 3-hydroxybutyryl-CoA dehydratase: Desti_4582, Desti_5416.
  (R)-3-Hydroxybutanoyl-CoA <=> Poly-beta-hydroxybutyrate. n (R)-3-Hydroxybutanoyl-CoA <=> Poly-beta-hydroxybutyrate + n CoA (R04254, EC 2.3.1.304). Catalysed by poly[(R)-3-hydroxyalkanoate] polymerase subunit PhaC: Desti_4580; poly[(R)-3-hydroxyalkanoate] polymerase subunit PhaE: Desti_4579.
  Poly-beta-hydroxybutyrate <=> (R)-3-((R)-3-Hydroxybutanoyloxy)butanoate. Poly-beta-hydroxybutyrate + H2O <=> Poly[(R)-3-hydroxybutanoate]x + (R)-3-((R)-3-Hydroxybutanoyloxy)butanoate (R05118, EC 3.1.1.75). Catalysed by poly(3-hydroxybutyrate) depolymerase: Desti_0100.
  Vinylacetyl-CoA <=> Crotonoyl-CoA (R03031, EC 5.3.3.3). Catalysed by 4-hydroxybutyryl-CoA dehydratase / vinylacetyl-CoA-Delta-isomerase: Desti_0809, Desti_1603, Desti_2004, Desti_3009, Desti_3036.
  2-Hydroxyglutarate <=> 2-Hydroxyglutaryl-CoA. Acetyl-CoA + 2-Hydroxyglutarate <=> Acetate + 2-Hydroxyglutaryl-CoA (R04000, EC 2.8.3.12). Catalysed by glutaconate CoA-transferase, subunit A: Desti_0805, Desti_0825; glutaconate CoA-transferase, subunit B: Desti_0806, Desti_0826.
  Glutaconyl-1-CoA => Crotonoyl-CoA. Glutaconyl-1-CoA <=> Crotonoyl-CoA + CO2 (R03028, EC 7.2.4.5). Catalysed by glutaconyl-CoA decarboxylase subunit alpha: Desti_2254, Desti_2615; carboxybiotin decarboxylase: Desti_4219.
  4-Hydroxybutanoic acid <=> 4-Hydroxybutyryl-CoA. 4-Hydroxybutanoic acid + Acetyl-CoA <=> 4-Hydroxybutyryl-CoA + Acetate (R05336, EC 2.8.3.-). Catalysed by 4-hydroxybutyrate CoA-transferase: Desti_1605.
  4-Hydroxybutyryl-CoA <=> Crotonoyl-CoA. 4-Hydroxybutyryl-CoA <=> Crotonoyl-CoA + H2O (R10782, EC 4.2.1.120). Catalysed by 4-hydroxybutyryl-CoA dehydratase / vinylacetyl-CoA-Delta-isomerase: Desti_0809, Desti_1603, Desti_2004, Desti_3009, Desti_3036.
  meso-2,3-Butanediol <=> (S)-Acetoin. meso-2,3-Butanediol + NAD+ <=> (S)-Acetoin + NADH + H+ (R10504, EC 1.1.1.-). Catalysed by (R,R)-butanediol dehydrogenase / meso-butanediol dehydrogenase / diacetyl reductase: Desti_0748.

The pathway described above: Butanoate metabolism - Desulfomonile tiedjei
KEGG pathway dti00650
Class: Metabolism > Carbohydrate metabolism
